Organism: Zea mays
Source: MapMan bin assignment (MapMan store resource 537)

Genes assigned to this bin (9):
- LOC103638383 (serine/threonine-protein kinase BLUS1)
- LOC109940014 (serine/threonine-protein kinase fray2)
- LOC103640656 (serine/threonine-protein kinase BLUS1)
- LOC100285238 (STE20/SPS1-related proline-alanine-rich protein kinase)
- LOC103644020 (serine/threonine-protein kinase STE20)
- LOC100285555 (ATP binding protein)
- LOC100192473 (uncharacterized LOC100192473)
- LOC100280672 (STE20/SPS1-related proline-alanine-rich protein kinase)
- LOC100275018 (putative protein kinase superfamily protein)

MapMan bin: Protein modification > phosphorylation > STE protein kinase superfamily > protein kinase (MAP4K)
Identifier: 18.4.2.3
Parent bin: Protein modification > phosphorylation > STE protein kinase superfamily
